A KEGG organism pathway
Organism: Pyricularia oryzae (Eukaryotes > Fungi > Ascomycetes > Sordariomycetes)
The steps and any description are KEGG's general ones. This genome's genes are matched to them by orthology.

Reactions:
- L-Glutamate => L-Glutamyl 5-phosphate. ATP + L-Glutamate <=> ADP + L-Glutamyl 5-phosphate (R00239, EC 2.7.2.11). Catalysed by glutamate 5-kinase: MGG_00481.
- L-Glutamyl 5-phosphate => L-Glutamate 5-semialdehyde. L-Glutamate 5-semialdehyde + Orthophosphate + NADP+ <=> L-Glutamyl 5-phosphate + NADPH + H+ (R03313, EC 1.2.1.41). Catalysed by glutamate-5-semialdehyde dehydrogenase: MGG_12996.

Name of this pathway: Carbapenem biosynthesis - Pyricularia oryzae
KEGG pathway mgr00332
Class: Metabolism > Biosynthesis of other secondary metabolites

Carbapenems are broad-spectrum beta-lactam antibiotics, which are often considered as the antibiotics of last resort. A naturally occurring carbapenem, thienamycin, was first discovered in Streptomyces cattleya. This diagram shows how a simple carbapenem, carbapenem-3-carboxylate, is synthesized from malonyl-CoA and pyrroline-5-carboxylate. For structurally complex carbapenems, such as thienamycin, olivanic acid, epi-thienamycin and carbapenems of the OA-6129 group, uncertainty remains about the mechanism and timing for the inversion of the C-5 carbapenam bridgehead, the desaturation of the C-2/C-3 bond and the attachment of the C-2 and C-6 side chains.
